Isopentenyl diphosphate biosynthesis via DXP pathway in Proteus myxofaciens ATCC 19692

Class: Isoprenoid biosynthesis. Proteins placed by automatic annotation (unreviewed entries).

Sub-pathway: isopentenyl diphosphate from 1-deoxy-D-xylulose 5-phosphate
Step 1 of 6: 1-deoxy-D-xylulose-5-phosphate reductoisomerase (EC 1.1.1.267). Genes: dxr (M983_1100, A0A198GCC8)
  2-C-methyl-D-erythritol 4-phosphate + NADP(+) = 1-deoxy-D-xylulose 5-phosphate + NADPH + H(+) [RHEA:13717]
Step 2 of 6: 2-C-methyl-D-erythritol 4-phosphate cytidylyltransferase (EC 2.7.7.60). Genes: ispD (M983_1062, A0A198GCV1)
  2-C-methyl-D-erythritol 4-phosphate + CTP + H(+) = 4-CDP-2-C-methyl-D-erythritol + diphosphate [RHEA:13429]
Step 3 of 6: 4-(cytidine 5'-diphospho)-2-C-methyl-D-erythritol kinase (EC 2.7.1.148). Genes: ispE (M983_0205, A0A198GR05)
  4-CDP-2-C-methyl-D-erythritol + ATP = 4-CDP-2-C-methyl-D-erythritol 2-phosphate + ADP + H(+) [RHEA:18437]
Step 4 of 6: 2-C-methyl-D-erythritol 2,4-cyclodiphosphate synthase (EC 4.6.1.12). Genes: ispF (M983_1061, A0A198GBZ7)
  4-CDP-2-C-methyl-D-erythritol 2-phosphate = 2-C-methyl-D-erythritol 2,4-cyclic diphosphate + CMP [RHEA:23864]
Step 5 of 6: (E)-4-hydroxy-3-methylbut-2-enyl-diphosphate synthase (flavodoxin) (EC 1.17.7.3). Genes: ispG (M983_0690, A0A198GDI2)
  (2E)-4-hydroxy-3-methylbut-2-enyl diphosphate + oxidized [flavodoxin] + H2O + 2 H(+) = 2-C-methyl-D-erythritol 2,4-cyclic diphosphate + reduced [flavodoxin] [RHEA:43604]
Step 6 of 6: 4-hydroxy-3-methylbut-2-enyl diphosphate reductase (EC 1.17.7.4). Genes: ispH (M983_2252, A0A198FM11)
  dimethylallyl diphosphate + 2 oxidized [2Fe-2S]-[ferredoxin] + H2O = (2E)-4-hydroxy-3-methylbut-2-enyl diphosphate + 2 reduced [2Fe-2S]-[ferredoxin] + 2 H(+) [RHEA:24825]
  isopentenyl diphosphate + 2 oxidized [2Fe-2S]-[ferredoxin] + H2O = (2E)-4-hydroxy-3-methylbut-2-enyl diphosphate + 2 reduced [2Fe-2S]-[ferredoxin] + 2 H(+) [RHEA:24488]
